Organism: Homo sapiens

Components:
- GATM (Glycine amidinotransferase, mitochondrial, UniProt P50440)
- TMPRSS11E (Transmembrane protease serine 11E, UniProt Q9UL52)

hu.MAP: huMAP3_00387.1
Evidence: machine learning method evidence used in automatic assertion (ECO:0008004)

Complex: Predicted complex GATM-TMPRSS11E
Complex Portal accession: CPX-12687